Urea cycle in Actinomyces urogenitalis DSM 15434
Subsystem of AGORA2 Actinomyces urogenitalis DSM 15434, a genome-scale metabolic model of Actinomyces urogenitalis DSM 15434, version 2.01. It holds 6 reactions and 6 genes.

1. N-acetylglutamate synthase, EC 2.3.1.1
   Acetyl-CoA + L-glutamate => N-acetyl-L-glutamate(2-) + CoA + H+  (cytosol)
   Genes: 525246.3.1138_19.peg or 525246.3.625_1.peg

2. Acetylornithine deacetylase, reversible, EC 3.5.1.14, 3.5.1.16
   N(2)-acetyl-L-ornithine + H2O <=> Acetate + Ornithine  (cytosol)
   Genes: 525246.3.1140_8.peg

3. ornithine carbamoyltransferase, EC 2.1.3.3
   Carbamoyl phosphate + Ornithine <=> L-citrulline + H+ + phosphate  (cytosol)
   Genes: 525246.3.1169_21.peg

4. Ornithine Decarboxylase, EC 4.1.1.17
   H+ + Ornithine => CO2 + Putrescine  (cytosol)
   Genes: g.1979.peg.724

5. N-acetyl-g-glutamyl-phosphate reductase, EC 1.2.1.38
   2-acetamido-5-oxopentanoate + NADP+ + phosphate <=> N-acetyl-L-gamma-glutamyl phosphate(3-) + H+ + NADPH  (cytosol)
   Genes: 525246.3.1139_5.peg

6. L-Glutamate 5-Semialdehyde Dehydratase (Spontaneous)
   L-Glutamate 5-semialdehyde => 1-Pyrroline-5-carboxylate + H2O + H+  (cytosol)

Genes: 525246.3.1138_19.peg, 525246.3.625_1.peg, 525246.3.1140_8.peg, 525246.3.1139_5.peg, 525246.3.1169_21.peg, g.1979.peg.724